L-methionine biosynthesis via de novo pathway in Gossypium davidsonii

Class: Amino-acid biosynthesis. Proteins placed by automatic annotation (unreviewed entries).

Sub-pathway: L-homoserine from L-aspartate
Step 1 of 3: aspartate kinase (EC 2.7.2.4); homoserine dehydrogenase (EC 1.1.1.3). Genes: Godav_012635 (A0A7J8RDS3)
  L-aspartate + ATP = 4-phospho-L-aspartate + ADP [RHEA:23776]
  L-homoserine + NADP(+) = L-aspartate 4-semialdehyde + NADPH + H(+) [RHEA:15761]

Sub-pathway: L-methionine from L-homocysteine (MetE route)
Step 1 of 1: 5-methyltetrahydropteroyltriglutamate--homocysteine S-methyltransferase (EC 2.1.1.14). Genes: Godav_017556 (A0A7J8QUK5), Godav_012527 (A0A7J8RET8), Godav_028547 (A0A7J8RZU0), Godav_001523 (A0A7J8T3C7), Godav_000177 (A0A7J8T6G3)
  5-methyltetrahydropteroyltri-L-glutamate + L-homocysteine = tetrahydropteroyltri-L-glutamate + L-methionine [RHEA:21196]
